Organism: Botrytis fragariae. Proteins placed by automatic annotation (unreviewed entries).

Sub-pathway: myo-inositol from D-glucose 6-phosphate
Step 1 of 2: inositol-3-phosphate synthase (EC 5.5.1.4). Genes: Bfra_003280 (A0A8H6EJR8)
  D-glucose 6-phosphate = 1D-myo-inositol 3-phosphate [RHEA:10716]
Step 2 of 2: inositol-phosphate phosphatase (EC 3.1.3.25). Genes: Bfra_007476 (A0A8H6AJ28), Bfra_007023 (A0A8H6ED39)
  a myo-inositol phosphate + H2O = myo-inositol + phosphate [RHEA:24056]

Pathway: myo-inositol biosynthesis (polyol metabolism) in Botrytis fragariae.
